MapMan bin: External stimuli response > pathogen > pattern-triggered immunity (PTI) network > bacterial elicitor response > FLS2-BAK1 flagellin receptor complex
Species: Physcomitrium patens
Database: MapMan bin assignment (PLAZA 5.0)
Identifier: 26.9.1.1.1
Parent bin: External stimuli response > pathogen > pattern-triggered immunity (PTI) network > bacterial elicitor response
Child terms with annotated genes: External stimuli response > pathogen > pattern-triggered immunity (PTI) network > bacterial elicitor response > FLS2-BAK1 flagellin receptor complex > co-receptor kinase component (BAK1) (6)

External stimuli response > pathogen > pattern-triggered immunity (PTI) network > bacterial elicitor response > FLS2-BAK1 flagellin receptor complex > co-receptor kinase component (BAK1) (6):
LOC112285799, LOC112279514, LOC112289240, LOC112280019, LOC112280930, LOC112278174
